Organism: Natronospirillum operosum. Proteins placed by automatic annotation (unreviewed entries).

Sub-pathway: CoA from (R)-pantothenate
Step 1 of 5: pantothenate kinase (EC 2.7.1.33). Genes: coaX (E4656_19285, A0A4Z0WA46)
  (R)-pantothenate + ATP = (R)-4'-phosphopantothenate + ADP + H(+) [RHEA:16373]
Step 3 of 5: phosphopantothenoylcysteine decarboxylase (EC 4.1.1.36); phosphopantothenate--cysteine ligase (CTP) (EC 6.3.2.5). Genes: coaBC (E4656_14825, A0A4Z0W4K3)
  N-[(R)-4-phosphopantothenoyl]-L-cysteine + H(+) = (R)-4'-phosphopantetheine + CO2 [RHEA:16793]
  (R)-4'-phosphopantothenate + L-cysteine + CTP = N-[(R)-4-phosphopantothenoyl]-L-cysteine + CMP + diphosphate + H(+) [RHEA:19397]
Step 4 of 5: pantetheine-phosphate adenylyltransferase (EC 2.7.7.3). Genes: coaD (E4656_19645, A0A4Z0W854)
  (R)-4'-phosphopantetheine + ATP + H(+) = 3'-dephospho-CoA + diphosphate [RHEA:19801]
Step 5 of 5: dephospho-CoA kinase (EC 2.7.1.24). Genes: coaE (E4656_11420, A0A4Z0W7N3)
  3'-dephospho-CoA + ATP = ADP + CoA + H(+) [RHEA:18245]

Pathway: coenzyme A biosynthesis (cofactor biosynthesis) in Natronospirillum operosum.
